# Porphyrin metabolism - Rhodobacteraceae bacterium SC52
KEGG pathway faq00860
Organism: Rhodobacteraceae bacterium SC52 (Prokaryotes > Bacteria > Alphaproteobacteria > unclassified Paracoccaceae)
Genes are placed on KEGG's reference pathway by orthology. The organism may not use every step.
Only part of this genome's gene assignments is listed here.
Class: Metabolism > Metabolism of cofactors and vitamins

Porphyrins are a group of chemical compounds with the backbone ring structure consisting of four linked pyrrole units. Metal complexes of porphyrins, as well as those of corrinoids with the one-carbon shorter ring structure, play important biological roles. They include iron-containing heme, magnesium-containing chlorophyll, nickel-containing coenzyme F430 and cobalt-containing cobamide (such as vitamin B12 coenzyme) as shown in this map.

## Cobalamin biosynthesis, cobyrinate a,c-diamide => cobalamin (module M00122, complete in this genome)
1. Cob(II)yrinate a,c diamide => Adenosyl cobyrinate a,c diamide. 2 ATP + 2 Cob(II)yrinate a,c diamide + [Reduced NADPH---hemoprotein reductase] <=> 2 Triphosphate + 2 Adenosyl cobyrinate a,c diamide + [Oxidized NADPH---hemoprotein reductase] (R12184, EC 2.5.1.17). Catalysed by cob(I)alamin adenosyltransferase: G5B39_04610; cob(I)alamin adenosyltransferase: cobO (G5B39_04025).
2. Adenosyl cobyrinate a,c diamide => Adenosyl cobyrinate hexaamide. Adenosyl cobyrinate a,c diamide + 4 L-Glutamine + 4 ATP + 4 H2O <=> Adenosyl cobyrinate hexaamide + 4 L-Glutamate + 4 Orthophosphate + 4 ADP (R05225, EC 6.3.5.10). Catalysed by adenosylcobyric acid synthase: G5B39_11430.
3. Adenosyl cobyrinate hexaamide => Adenosyl cobinamide. ATP + Adenosyl cobyrinate hexaamide + (R)-1-Aminopropan-2-ol <=> ADP + Orthophosphate + Adenosyl cobinamide (R07302, EC 6.3.1.10). Catalysed by adenosylcobinamide-phosphate synthase: G5B39_01605.
4. Adenosyl cobinamide => Adenosyl cobinamide phosphate. Adenosyl cobinamide + ATP <=> Adenosyl cobinamide phosphate + ADP (R05221, EC 2.7.1.156). Catalysed by adenosylcobinamide kinase / adenosylcobinamide-phosphate guanylyltransferase: cobU (G5B39_05315). Alternatively: Adenosyl cobinamide + GTP <=> Adenosyl cobinamide phosphate + GDP (R06558, EC 2.7.1.156). Catalysed by adenosylcobinamide kinase / adenosylcobinamide-phosphate guanylyltransferase: cobU.
  Alternative to steps 3-4: Adenosyl cobyrinate hexaamide => Adenosyl cobinamide phosphate. Adenosyl cobyrinate hexaamide + D-1-Aminopropan-2-ol O-phosphate + ATP <=> Adenosyl cobinamide phosphate + ADP + Orthophosphate (R06529, EC 6.3.1.10). Catalysed by adenosylcobinamide-phosphate synthase: G5B39_01605.
5. Adenosyl cobinamide phosphate => Adenosine-GDP-cobinamide. Adenosyl cobinamide phosphate + GTP <=> Adenosine-GDP-cobinamide + Diphosphate (R05222, EC 2.7.7.62). Catalysed by adenosylcobinamide kinase / adenosylcobinamide-phosphate guanylyltransferase: cobU.
6. New starting compound: Dimethylbenzimidazole => N1-(5-Phospho-alpha-D-ribosyl)-5,6-dimethylbenzimidazole. Nicotinate D-ribonucleotide + Dimethylbenzimidazole <=> Nicotinate + N1-(5-Phospho-alpha-D-ribosyl)-5,6-dimethylbenzimidazole + H+ (R04148, EC 2.4.2.21). Catalysed by nicotinate-nucleotide--dimethylbenzimidazole phosphoribosyltransferase: cobT (G5B39_08655).
7. N1-(5-Phospho-alpha-D-ribosyl)-5,6-dimethylbenzimidazole => alpha-Ribazole. N1-(5-Phospho-alpha-D-ribosyl)-5,6-dimethylbenzimidazole + H2O <=> alpha-Ribazole + Orthophosphate (R04594, EC 3.1.3.73). Catalysed by alpha-ribazole phosphatase: G5B39_05310.
8. Adenosine-GDP-cobinamide + alpha-Ribazole => Cobamide coenzyme. Cobamide coenzyme + GMP <=> Adenosine-GDP-cobinamide + alpha-Ribazole (R05223, EC 2.7.8.26). Catalysed by adenosylcobinamide-GDP ribazoletransferase: cobS (G5B39_08650).

## Cobalamin biosynthesis, anaerobic, uroporphyrinogen III => sirohydrochlorin => cobyrinate a,c-diamide (module M00924, partly present)
1. Uroporphyrinogen III => Precorrin 2. 2 S-Adenosyl-L-methionine + Uroporphyrinogen III <=> 2 S-Adenosyl-L-homocysteine + Precorrin 2 (R03194, EC 2.1.1.107). Catalysed by uroporphyrin-III C-methyltransferase / precorrin-2 dehydrogenase / sirohydrochlorin ferrochelatase: cobA (G5B39_09625), cobA (G5B39_09885); uroporphyrin-III C-methyltransferase: cobA (G5B39_05705).
2. Precorrin 2 => Sirohydrochlorin. Precorrin 2 + NAD+ <=> Sirohydrochlorin + NADH + H+ (R03947, EC 1.3.1.76). Catalysed by uroporphyrin-III C-methyltransferase / precorrin-2 dehydrogenase / sirohydrochlorin ferrochelatase: cobA.
3. Sirohydrochlorin => Cobalt-sirohydrochlorin. Sirohydrochlorin + Cobalt ion <=> Cobalt-sirohydrochlorin + 2 H+ (R05807, EC 4.99.1.3). Catalysed by sirohydrochlorin cobaltochelatase: G5B39_01575.
4. Cobalt-sirohydrochlorin => Cobalt-factor III. Cobalt-sirohydrochlorin + S-Adenosyl-L-methionine <=> Cobalt-factor III + S-Adenosyl-L-homocysteine (R05808, EC 2.1.1.151). Catalysed by precorrin-2/cobalt-factor-2 C20-methyltransferase: cobI (G5B39_01560).
5. Cobalt-factor III => Cobalt-precorrin 4. S-Adenosyl-L-methionine + Cobalt-factor III + Reduced acceptor <=> S-Adenosyl-L-homocysteine + Cobalt-precorrin 4 + Acceptor (R11580, EC 2.1.1.272). Catalysed by cobalt-precorrin 5A hydrolase / cobalt-factor III methyltransferase / precorrin-3B C17-methyltransferase: cobJ (G5B39_01555).
6. Cobalt-precorrin 4 => Cobalt-precorrin 5A. Cobalt-precorrin 4 + S-Adenosyl-L-methionine <=> Cobalt-precorrin 5A + S-Adenosyl-L-homocysteine (R05810, EC 2.1.1.271). Catalysed by precorrin-4/cobalt-precorrin-4 C11-methyltransferase: cobM (G5B39_01135).
7. Cobalt-precorrin 5A => Cobalt-precorrin 5B. Cobalt-precorrin 5A + H2O <=> Cobalt-precorrin 5B + Acetaldehyde (R07772, EC 3.7.1.12). Catalysed by cobalt-precorrin 5A hydrolase / cobalt-factor III methyltransferase / precorrin-3B C17-methyltransferase: cobJ.
8. Cobalt-precorrin 5B => Cobalt-precorrin 6. Cobalt-precorrin 5B + S-Adenosyl-L-methionine <=> Cobalt-precorrin 6 + S-Adenosyl-L-homocysteine (R07773, EC 2.1.1.195). Catalysed by cobalt-precorrin-5B (C1)-methyltransferase: G5B39_05710.
9. Cobalt-precorrin 6 => Cobalt-dihydro-precorrin 6. Cobalt-precorrin 6 + NADH + H+ <=> Cobalt-dihydro-precorrin 6 + NAD+ (R05812, EC 1.3.1.106). Catalysed by precorrin-6A/cobalt-precorrin-6A reductase: G5B39_05715.
10. Cobalt-dihydro-precorrin 6 => Cobalt-precorrin 7. Cobalt-dihydro-precorrin 6 + S-Adenosyl-L-methionine <=> Cobalt-precorrin 7 + S-Adenosyl-L-homocysteine + CO2 (R07774, EC 2.1.1.196). Catalysed by precorrin-6B C5,15-methyltransferase / cobalt-precorrin-6B C5,C15-methyltransferase: cbiE (G5B39_01565).
11. Cobalt-precorrin 7 => Cobalt-precorrin 8. Cobalt-precorrin 7 + S-Adenosyl-L-methionine <=> Cobalt-precorrin 8 + S-Adenosyl-L-homocysteine (R07775, EC 2.1.1.289). Catalysed by precorrin-6B C5,15-methyltransferase / cobalt-precorrin-6B C5,C15-methyltransferase: cbiE.
12. Cobalt-precorrin 8 <=> Cobyrinate (R05814, EC 5.4.99.60). Catalysed by precorrin-8X/cobalt-precorrin-8 methylmutase: G5B39_01570.
13. Cobyrinate => Cob(II)yrinate a,c diamide. Cobyrinate + 2 L-Glutamine + 2 ATP + 2 H2O <=> Cob(II)yrinate a,c diamide + 2 L-Glutamate + 2 ADP + 2 Orthophosphate (R05815, EC 6.3.5.11). Catalysed by cobyrinic acid a,c-diamide synthase: G5B39_05700.

## Heme biosynthesis, plants and bacteria, glutamate => heme (module M00121, partly present)
1. L-Glutamate => L-Glutamyl-tRNA(Glu). tRNA(Glu) + L-Glutamate + ATP <=> L-Glutamyl-tRNA(Glu) + Diphosphate + AMP (R05578, EC 6.1.1.17). Catalysed by glutamyl-tRNA synthetase: G5B39_00470, G5B39_12165.
2. L-Glutamyl-tRNA(Glu) => (S)-4-Amino-5-oxopentanoate. Reaction R04109.
3. (S)-4-Amino-5-oxopentanoate => 5-Aminolevulinate. Reaction R02272.
4. 5-Aminolevulinate => Porphobilinogen. 2 5-Aminolevulinate <=> Porphobilinogen + 2 H2O (R00036, EC 4.2.1.24). Catalysed by porphobilinogen synthase: hemB (G5B39_10690).
5. Porphobilinogen => Hydroxymethylbilane. 4 Porphobilinogen + H2O <=> Hydroxymethylbilane + 4 Ammonia (R00084, EC 2.5.1.61). Catalysed by hydroxymethylbilane synthase: hemC (G5B39_11225).
6. Hydroxymethylbilane => Uroporphyrinogen III. Hydroxymethylbilane <=> Uroporphyrinogen III + H2O (R03165, EC 4.2.1.75). Catalysed by uroporphyrinogen-III synthase: G5B39_02600.
7. Uroporphyrinogen III => Coproporphyrinogen III. Uroporphyrinogen III <=> Coproporphyrinogen III + 4 CO2 (R03197, EC 4.1.1.37). Catalysed by uroporphyrinogen decarboxylase: G5B39_11230.
8. Coproporphyrinogen III => Protoporphyrinogen IX. Coproporphyrinogen III + Oxygen <=> Protoporphyrinogen IX + 2 CO2 + 2 H2O (R03220, EC 1.3.3.3). Catalysed by coproporphyrinogen III oxidase: hemF (G5B39_12640). Alternatively: Coproporphyrinogen III + 2 S-Adenosyl-L-methionine <=> Protoporphyrinogen IX + 2 CO2 + 2 L-Methionine + 2 5'-Deoxyadenosine (R06895, EC 1.3.98.3). Catalysed by oxygen-independent coproporphyrinogen III oxidase: hemN (G5B39_12730).
9. Protoporphyrinogen IX => Protoporphyrin. Protoporphyrinogen IX + 3 Acceptor <=> Protoporphyrin + 3 Reduced acceptor (R12605, EC 1.3.99.-). Catalysed by protoporphyrinogen IX oxidase: hemJ (G5B39_02950).
10. Protoporphyrin => Heme. Protoporphyrin + Fe2+ <=> Heme + 2 H+ (R00310, EC 4.98.1.1). Catalysed by protoporphyrin/coproporphyrin ferrochelatase: G5B39_01750.

## Cobalamin biosynthesis, aerobic, uroporphyrinogen III => precorrin 2 => cobyrinate a,c-diamide (module M00925, partly present)
1. Uroporphyrinogen III => Precorrin 2. Reaction R03194 (cobA), as in step 1 of module M00924.
2. Precorrin 2 => Precorrin 3A. S-Adenosyl-L-methionine + Precorrin 2 <=> S-Adenosyl-L-homocysteine + Precorrin 3A + H+ (R03948, EC 2.1.1.130). Catalysed by precorrin-2/cobalt-factor-2 C20-methyltransferase: cobI.
3. Precorrin 3A => Precorrin 3B. Reaction R05217.
4. Precorrin 3B => Precorrin 4. S-Adenosyl-L-methionine + Precorrin 3B <=> S-Adenosyl-L-homocysteine + Precorrin 4 (R05180, EC 2.1.1.131). Catalysed by cobalt-precorrin 5A hydrolase / cobalt-factor III methyltransferase / precorrin-3B C17-methyltransferase: cobJ.
5. Precorrin 4 => Precorrin 5. S-Adenosyl-L-methionine + Precorrin 4 <=> S-Adenosyl-L-homocysteine + Precorrin 5 (R05181, EC 2.1.1.133). Catalysed by precorrin-4/cobalt-precorrin-4 C11-methyltransferase: cobM.
6. Precorrin 5 => Precorrin 6X. Reaction R05219.
7. Precorrin 6X => Precorrin 6Y. Precorrin 6Y + NADP+ <=> Precorrin 6X + NADPH + H+ (R05150, EC 1.3.1.54). Catalysed by precorrin-6A/cobalt-precorrin-6A reductase: G5B39_05715.
8. Precorrin 6Y => Precorrin 8X. 2 S-Adenosyl-L-methionine + Precorrin 6Y <=> 2 S-Adenosyl-L-homocysteine + Precorrin 8X + CO2 (R05149, EC 2.1.1.132). Catalysed by precorrin-6B C5,15-methyltransferase / cobalt-precorrin-6B C5,C15-methyltransferase: cbiE.
9. Precorrin 8X <=> Hydrogenobyrinate (R05177, EC 5.4.99.61). Catalysed by precorrin-8X/cobalt-precorrin-8 methylmutase: G5B39_01570.
10. Hydrogenobyrinate => Hydrogenobyrinate a,c diamide. Hydrogenobyrinate + 2 L-Glutamine + 2 ATP + 2 H2O <=> Hydrogenobyrinate a,c diamide + 2 Orthophosphate + 2 L-Glutamate + 2 ADP (R05224, EC 6.3.5.9). Catalysed by cobyrinic acid a,c-diamide synthase: G5B39_05700.
11. Hydrogenobyrinate a,c diamide => Cob(II)yrinate a,c diamide. Hydrogenobyrinate a,c diamide + Cobalt ion + ATP + H2O <=> Cob(II)yrinate a,c diamide + Orthophosphate + ADP + H+ (R05227, EC 6.6.1.2). Catalysed by cobaltochelatase CobN: cobN (G5B39_04045); cobaltochelatase CobS: cobS (G5B39_07225); cobaltochelatase CobT: cobT (G5B39_07215).

## Further reactions
  Coproporphyrin III => Fe-coproporphyrin III. Fe-coproporphyrin III + 2 H+ <=> Coproporphyrin III + Fe2+ (R11329, EC 4.99.1.9). Catalysed by protoporphyrin/coproporphyrin ferrochelatase: G5B39_01750.
  Glycine => 5-Aminolevulinate. Succinyl-CoA + Glycine <=> 5-Aminolevulinate + CoA + CO2 (R00830, EC 2.3.1.37). Catalysed by 5-aminolevulinate synthase: hemA (G5B39_09040).
  Sirohydrochlorin => Siroheme. Siroheme + 2 H+ <=> Fe2+ + Sirohydrochlorin (R02864, EC 4.99.1.4). Catalysed by uroporphyrin-III C-methyltransferase / precorrin-2 dehydrogenase / sirohydrochlorin ferrochelatase: cobA.
  Cob(I)yrinate a,c diamide => Adenosyl cobyrinate a,c diamide. Cob(I)yrinate a,c diamide + ATP <=> Adenosyl cobyrinate a,c diamide + Triphosphate (R05220, EC 2.5.1.17). Catalysed by cob(I)alamin adenosyltransferase: G5B39_04610; cob(I)alamin adenosyltransferase: cobO.
  Uroporphyrinogen I => Coproporphyrinogen I. Uroporphyrinogen I <=> Coproporphyrinogen I + 4 CO2 (R04972, EC 4.1.1.37). Catalysed by uroporphyrinogen decarboxylase: G5B39_11230.
  Protoporphyrin => Magnesium protoporphyrin. ATP + Protoporphyrin + Magnesium cation + H2O <=> ADP + Orthophosphate + Magnesium protoporphyrin + 2 H+ (R03877, EC 6.6.1.1). Catalysed by magnesium chelatase subunit H: G5B39_10005; magnesium chelatase subunit D: G5B39_11935; magnesium chelatase subunit I: bchI (G5B39_11930).
  Magnesium protoporphyrin => Magnesium protoporphyrin monomethyl ester. S-Adenosyl-L-methionine + Magnesium protoporphyrin <=> S-Adenosyl-L-homocysteine + Magnesium protoporphyrin monomethyl ester (R04237, EC 2.1.1.11). Catalysed by magnesium-protoporphyrin O-methyltransferase: G5B39_10015.
  Magnesium protoporphyrin monomethyl ester => 13(1)-Hydroxy-magnesium-protoporphyrin IX 13-monomethyl ester. Magnesium protoporphyrin monomethyl ester + NADPH + H+ + Oxygen <=> 13(1)-Hydroxy-magnesium-protoporphyrin IX 13-monomethyl ester + NADP+ + H2O (R06265, EC 1.14.13.81). Catalysed by magnesium-protoporphyrin IX monomethyl ester (oxidative) cyclase: acsF (G5B39_10045).
  13(1)-Hydroxy-magnesium-protoporphyrin IX 13-monomethyl ester => 13(1)-Oxo-magnesium-protoporphyrin IX 13-monomethyl ester. 13(1)-Hydroxy-magnesium-protoporphyrin IX 13-monomethyl ester + NADPH + H+ + Oxygen <=> 13(1)-Oxo-magnesium-protoporphyrin IX 13-monomethyl ester + NADP+ + 2 H2O (R06266, EC 1.14.13.81). Catalysed by magnesium-protoporphyrin IX monomethyl ester (oxidative) cyclase: acsF.
  13(1)-Oxo-magnesium-protoporphyrin IX 13-monomethyl ester => Divinylprotochlorophyllide. 13(1)-Oxo-magnesium-protoporphyrin IX 13-monomethyl ester + NADPH + H+ + Oxygen <=> Divinylprotochlorophyllide + NADP+ + 2 H2O (R06267, EC 1.14.13.81). Catalysed by magnesium-protoporphyrin IX monomethyl ester (oxidative) cyclase: acsF.
  Divinylprotochlorophyllide => Protochlorophyllide. Divinylprotochlorophyllide + 2 H+ <=> Protochlorophyllide (R06271). Catalysed by divinyl protochlorophyllide a 8-vinyl-reductase: bchJ (G5B39_14445).
  Chlorophyllide => Chlorophyll a. Chlorophyllide + Phytyl diphosphate <=> Chlorophyll a + Diphosphate (R06284, EC 2.5.1.62). Catalysed by chlorophyll/bacteriochlorophyll a synthase: chlG (G5B39_09975).
  Chlorophyllide => 3-Vinylbacteriochlorophyllide a. Chlorophyllide + 2 Reduced ferredoxin + ATP + H2O + 2 H+ <=> 3-Vinylbacteriochlorophyllide a + 2 Oxidized ferredoxin + ADP + Orthophosphate (R09053, EC 1.3.7.15). Catalysed by 3,8-divinyl chlorophyllide a/chlorophyllide a reductase subunit X: G5B39_11880; 3,8-divinyl chlorophyllide a/chlorophyllide a reductase subunit Y: bchY (G5B39_11875); 3,8-divinyl chlorophyllide a/chlorophyllide a reductase subunit Z: bchZ (G5B39_11870).
  3-Vinylbacteriochlorophyllide a => 3-Hydroxyethylbacteriochlorophyllide a. 3-Vinylbacteriochlorophyllide a + H2O <=> 3-Hydroxyethylbacteriochlorophyllide a (R09054, EC 4.2.1.165). Catalysed by 3-vinyl bacteriochlorophyllide hydratase: bchF (G5B39_09990).
  3-Hydroxyethylbacteriochlorophyllide a => Bacteriochlorophyllide a. 3-Hydroxyethylbacteriochlorophyllide a + NAD+ <=> Bacteriochlorophyllide a + NADH + H+ (R09055, EC 1.1.1.396). Catalysed by bacteriochlorophyllide a dehydrogenase: bchC (G5B39_11885).
  Bacteriochlorophyllide b => Geranylgeranyl bacteriochlorophyllide b. Bacteriochlorophyllide b + Geranylgeranyl diphosphate <=> Geranylgeranyl bacteriochlorophyllide b + Diphosphate (R11517, EC 2.5.1.133). Catalysed by chlorophyll/bacteriochlorophyll a synthase: chlG.
  Geranylgeranyl bacteriochlorophyllide b => Bacteriochlorophyll b. Geranylgeranyl bacteriochlorophyllide b + 3 NADPH + 3 H+ <=> Bacteriochlorophyll b + 3 NADP+ (R11518, EC 1.3.1.111). Catalysed by geranylgeranyl diphosphate/geranylgeranyl-bacteriochlorophyllide a reductase: G5B39_09965.
  Bacteriochlorophyllide a => Geranylgeranyl bacteriochlorophyllide a. Geranylgeranyl diphosphate + Bacteriochlorophyllide a <=> Geranylgeranyl bacteriochlorophyllide a + Diphosphate (R11514, EC 2.5.1.133). Catalysed by chlorophyll/bacteriochlorophyll a synthase: chlG.
  Geranylgeranyl bacteriochlorophyllide a => Bacteriochlorophyll a. Bacteriochlorophyll a + 3 NADP+ <=> Geranylgeranyl bacteriochlorophyllide a + 3 NADPH + 3 H+ (R11226, EC 1.3.1.111). Catalysed by geranylgeranyl diphosphate/geranylgeranyl-bacteriochlorophyllide a reductase: G5B39_09965.
  Chlorophyllide => 3-Hydroxyethylchlorophyllide a. Chlorophyllide + H2O <=> 3-Hydroxyethylchlorophyllide a (R09059, EC 4.2.1.165). Catalysed by 3-vinyl bacteriochlorophyllide hydratase: bchF.
  3-Hydroxyethylchlorophyllide a => 3-Hydroxyethylbacteriochlorophyllide a. 3-Hydroxyethylchlorophyllide a + 2 Reduced ferredoxin + ATP + H2O + 2 H+ <=> 3-Hydroxyethylbacteriochlorophyllide a + 2 Oxidized ferredoxin + ADP + Orthophosphate (R09060, EC 1.3.7.15). Catalysed by 3,8-divinyl chlorophyllide a/chlorophyllide a reductase subunit X: G5B39_11880; 3,8-divinyl chlorophyllide a/chlorophyllide a reductase subunit Y: bchY; 3,8-divinyl chlorophyllide a/chlorophyllide a reductase subunit Z: bchZ.
  Chlorophyllide b => Chlorophyll b. Chlorophyllide b + Phytyl diphosphate <=> Chlorophyll b + Diphosphate (R09067, EC 2.5.1.62). Catalysed by chlorophyll/bacteriochlorophyll a synthase: chlG.
  Protochlorophyllide => Chlorophyllide. Chlorophyllide + Oxidized ferredoxin + 2 ADP + 2 Orthophosphate <=> Protochlorophyllide + Reduced ferredoxin + 2 ATP + 2 H2O (R06282, EC 1.3.7.7). Catalysed by light-independent protochlorophyllide reductase subunit L: G5B39_10010; light-independent protochlorophyllide reductase subunit N: G5B39_09995; light-independent protochlorophyllide reductase subunit B: G5B39_10000.
  13(1)-Oxo-magnesium-protoporphyrin IX 13-monomethyl ester => Divinylprotochlorophyllide. 13(1)-Oxo-magnesium-protoporphyrin IX 13-monomethyl ester + S-Adenosyl-L-methionine <=> Divinylprotochlorophyllide + 5'-Deoxyadenosine + L-Methionine (R06270, EC 1.21.98.3). Catalysed by anaerobic magnesium-protoporphyrin IX monomethyl ester cyclase: bchE (G5B39_14450).
  13(1)-Hydroxy-magnesium-protoporphyrin IX 13-monomethyl ester => 13(1)-Oxo-magnesium-protoporphyrin IX 13-monomethyl ester. 13(1)-Hydroxy-magnesium-protoporphyrin IX 13-monomethyl ester + S-Adenosyl-L-methionine <=> 13(1)-Oxo-magnesium-protoporphyrin IX 13-monomethyl ester + 5'-Deoxyadenosine + L-Methionine (R06269, EC 1.21.98.3). Catalysed by anaerobic magnesium-protoporphyrin IX monomethyl ester cyclase: bchE.
  Magnesium protoporphyrin monomethyl ester => 13(1)-Hydroxy-magnesium-protoporphyrin IX 13-monomethyl ester. Magnesium protoporphyrin monomethyl ester + S-Adenosyl-L-methionine + H2O <=> 13(1)-Hydroxy-magnesium-protoporphyrin IX 13-monomethyl ester + 5'-Deoxyadenosine + L-Methionine (R06268, EC 1.21.98.3). Catalysed by anaerobic magnesium-protoporphyrin IX monomethyl ester cyclase: bchE.
  Heme => Heme O. Heme + H2O + trans,trans-Farnesyl diphosphate <=> Heme O + Diphosphate (R07411, EC 2.5.1.141). Catalysed by heme o synthase: G5B39_00845.
  Heme O => Heme A. Heme O + H2O + 2 Acceptor <=> Heme A + 2 Reduced acceptor (R07412, EC 1.17.99.9). Catalysed by heme a synthase: G5B39_10855.
  Heme => Biliverdin-IX-delta + Fe2+. Heme + 3 Reduced acceptor + 3 Oxygen <=> Biliverdin-IX-delta + CO + Fe2+ + 3 Acceptor + 3 H2O (R11816, EC 1.14.99.58). Catalysed by heme oxygenase (biliverdin-IX-beta and delta-forming): G5B39_06990.
  Heme => Biliverdin-IX-beta + Fe2+. Heme + 3 Reduced acceptor + 3 Oxygen <=> Biliverdin-IX-beta + CO + Fe2+ + 3 Acceptor + 3 H2O (R11817, EC 1.14.99.58). Catalysed by heme oxygenase (biliverdin-IX-beta and delta-forming): G5B39_06990.
  Cob(I)alamin => Cobamide coenzyme. ATP + Cob(I)alamin <=> Triphosphate + Cobamide coenzyme (R01492, EC 2.5.1.17). Catalysed by cob(I)alamin adenosyltransferase: G5B39_04610; cob(I)alamin adenosyltransferase: cobO.
  Cobinamide => Adenosyl cobinamide. ATP + Cobinamide <=> Triphosphate + Adenosyl cobinamide (R07268, EC 2.5.1.17). Catalysed by cob(I)alamin adenosyltransferase: G5B39_04610; cob(I)alamin adenosyltransferase: cobO.

## Modules complete in this genome
  Cobalamin biosynthesis, cobyrinate a,c-diamide => cobalamin (M00122)
